Purine biosynthesis in Halalkalibacterium halodurans C-125

Genome GCF_000011145.1 (Bacilli); 17 of 20 orthologous groups present.

- PurF, Glutamine phosphoribosylpyrophosphate amidotransferase (COG0034; EC 2.4.2.14): AYT26_RS03425 (WP_010896806.1, 473 aa)
  5-phospho-beta-D-ribosylamine + L-glutamate + diphosphate = 5-phospho-alpha-D-ribose 1-diphosphate + L-glutamine + H2O
- PurD, Phosphoribosylamine-glycine ligase (COG0151; EC 6.3.4.13): AYT26_RS03445 (WP_010896810.1, 428 aa)
  5-phospho-beta-D-ribosylamine + glycine + ATP = N(1)-(5-phospho-beta-D-ribosyl)glycinamide + ADP + phosphate + H(+)
- PurN, Folate-dependent phosphoribosylglycinamide formyltransferase (COG0299; EC 2.1.2.2): AYT26_RS03435 (WP_010896808.1, 188 aa)
  N(1)-(5-phospho-beta-D-ribosyl)glycinamide + (6R)-10-formyltetrahydrofolate = N(2)-formyl-N(1)-(5-phospho-beta-D-ribosyl)glycinamide + (6S)-5,6,7,8-tetrahydrofolate + H(+)
- PurU, Formyltetrahydrofolate hydrolase (COG0788; EC 3.5.1.10): AYT26_RS16415 (WP_010899406.1, 289 aa)
  (6R)-10-formyltetrahydrofolate + H2O = (6S)-5,6,7,8-tetrahydrofolate + formate + H(+)
- PurL1, Phosphoribosylformylglycinamidine (FGAM) synthase, synthetase domain (COG0046; EC 6.3.5.3): AYT26_RS03420 (WP_010896805.1, 743 aa)
  N(2)-formyl-N(1)-(5-phospho-beta-D-ribosyl)glycinamide + L-glutamine + ATP + H2O = 2-formamido-N(1)-(5-O-phospho-beta-D-ribosyl)acetamidine + L-glutamate + ADP + phosphate + H(+)
- PurL2, Phosphoribosylformylglycinamidine (FGAM) synthase, glutamine amidotransferase domain (COG0047; EC 6.3.5.3): AYT26_RS03415 (WP_010896804.1, 227 aa)
  N(2)-formyl-N(1)-(5-phospho-beta-D-ribosyl)glycinamide + L-glutamine + ATP + H2O = 2-formamido-N(1)-(5-O-phospho-beta-D-ribosyl)acetamidine + L-glutamate + ADP + phosphate + H(+)
- PurS, Phosphoribosylformylglycinamidine (FGAM) synthase, PurS subunit (COG1828; EC 6.3.5.3): AYT26_RS03410 (WP_010896803.1, 84 aa)
  N(2)-formyl-N(1)-(5-phospho-beta-D-ribosyl)glycinamide + L-glutamine + ATP + H2O = 2-formamido-N(1)-(5-O-phospho-beta-D-ribosyl)acetamidine + L-glutamate + ADP + phosphate + H(+)
- PurM, Phosphoribosylaminoimidazole (AIR) synthetase (COG0150; EC 6.3.3.1): AYT26_RS03430 (WP_010896807.1, 345 aa)
  2-formamido-N(1)-(5-O-phospho-beta-D-ribosyl)acetamidine + ATP = 5-amino-1-(5-phospho-beta-D-ribosyl)imidazole + ADP + phosphate + H(+)
- PurK, Phosphoribosylaminoimidazole carboxylase (NCAIR synthetase) (COG0026; EC 6.3.4.18): AYT26_RS03395 (WP_010896800.1, 379 aa)
  5-amino-1-(5-phospho-beta-D-ribosyl)imidazole + hydrogencarbonate + ATP = 5-carboxyamino-1-(5-phospho-D-ribosyl)imidazole + ADP + phosphate + 2 H(+)
- PurE, Phosphoribosylcarboxyaminoimidazole (NCAIR) mutase (COG0041; EC 5.4.99.18): AYT26_RS03390 (WP_010896799.1, 161 aa)
  5-carboxyamino-1-(5-phospho-D-ribosyl)imidazole + H(+) = 5-amino-1-(5-phospho-D-ribosyl)imidazole-4-carboxylate
- PurC, Phosphoribosylaminoimidazole-succinocarboxamide (SAICAR) synthase (COG0152; EC 6.3.2.6): AYT26_RS03405 (WP_010896802.1, 237 aa)
  5-amino-1-(5-phospho-D-ribosyl)imidazole-4-carboxylate + L-aspartate + ATP = (2S)-2-[5-amino-1-(5-phospho-beta-D-ribosyl)imidazole-4-carboxamido]succinate + ADP + phosphate + 2 H(+)
- PurB, Adenylosuccinate lyase (COG0015; EC 4.3.2.2): AYT26_RS03400 (WP_010896801.1, 433 aa)
  (1) N(6)-(1,2-dicarboxyethyl)-AMP = fumarate + AMP. (2) (2S)-2-[5-amino-1-(5-phospho-beta-D-ribosyl)imidazole-4-carboxamido]succinate = 5-amino-1-(5-phospho-beta-D-ribosyl)imidazole-4-carboxamide + fumarate
- PurH, Phosphoribosylaminoimidazolecarboxamide formyltransferase (AICAR transformylase) (COG0138; EC 2.1.2.3): AYT26_RS03440 (WP_010896809.1, 511 aa)
  (6R)-10-formyltetrahydrofolate + 5-amino-1-(5-phospho-beta-D-ribosyl)imidazole-4-carboxamide = 5-formamido-1-(5-phospho-D-ribosyl)imidazole-4-carboxamide + (6S)-5,6,7,8-tetrahydrofolate
- PurA, Adenylosuccinate synthase (COG0104; EC 6.3.4.4): AYT26_RS20205 (WP_010900152.1, 428 aa)
  IMP + L-aspartate + GTP = N(6)-(1,2-dicarboxyethyl)-AMP + GDP + phosphate + 2 H(+)
- GuaB, IMP dehydrogenase/GMP reductase (COG0516; EC 1.1.1.205): AYT26_RS00115 (WP_010896204.1, 485 aa)
  IMP + NAD(+) + H2O = XMP + NADH + H(+)
- GuaA1, GMP synthase, glutamine amidotransferase domain (COG0518; EC 6.3.5.2): AYT26_RS03285 (WP_010896784.1, 513 aa)
  XMP + L-glutamine + ATP + H2O = GMP + L-glutamate + AMP + diphosphate + 2 H(+)
- GuaA2, GMP synthase, PP-ATPase domain/subunit (COG0519; EC 6.3.5.2): AYT26_RS03285 (WP_010896784.1, 513 aa)
  XMP + L-glutamine + ATP + H2O = GMP + L-glutamate + AMP + diphosphate + 2 H(+)
Not found in this genome: PurT (COG0027), PurP (COG1759), PurO (COG3363)
